Bacterial secretion system - Vibrio neptunius
KEGG pathway vnp03070
Organism: Vibrio neptunius (Prokaryotes > Bacteria > other Gammaproteobacteria > Vibrio)
Genes are placed on KEGG's reference pathway by orthology. The organism may not use every step.
Only part of this genome's gene assignments is listed here.
Class: Environmental Information Processing > Membrane transport

## Genes
* gspC (KW548_01605): general secretion pathway protein C [K02452]
* gspD (KW548_01600): general secretion pathway protein D [K02453]
* gspE (KW548_01595): type II secretion system ATPase GspE [K02454; EC 7.4.2.8]
* gspF (KW548_01590): general secretion pathway protein F [K02455]
* gspG (KW548_01585): general secretion pathway protein G [K02456]
* gspH (KW548_01580): general secretion pathway protein H [K02457]
* gspI (KW548_01575): general secretion pathway protein I [K02458]
* gspJ (KW548_01570): general secretion pathway protein J [K02459]
* gspK (KW548_01565): general secretion pathway protein K [K02460]
* gspL (KW548_01560): general secretion pathway protein L [K02461]
* secB (KW548_00875): preprotein translocase subunit SecB [K03071]
* secD (KW548_15255): preprotein translocase subunit SecD [K03072]
* secD (KW548_17445): preprotein translocase subunit SecD [K03072]
* secE (KW548_00715): preprotein translocase subunit SecE [K03073]
* secF (KW548_15250): preprotein translocase subunit SecF [K03074]
* secG (KW548_04740): preprotein translocase subunit SecG [K03075]
* secY (KW548_03570): preprotein translocase subunit SecY [K03076]
* ffh (KW548_04305): signal recognition particle protein [K03106; EC 3.6.5.4]
* ftsY (KW548_02830): fused signal recognition particle receptor [K03110]
* tatB (KW548_02325): sec-independent protein translocase protein TatB [K03117]
* tatC (KW548_02330): sec-independent protein translocase protein TatC [K03118]
* yajC (KW548_15260): preprotein translocase subunit YajC [K03210]
* ssaG (KW548_10310): type III secretion protein F [K03221]
* sctJ (KW548_10325): type III secretion protein J [K03222]
* KW548_10375: EscN/YscN/HrcN family type III secretion system ATPase [K03224; EC 7.4.2.8]
* sctR (KW548_10190): type III secretion protein R [K03226]
* sctT (KW548_10200): type III secretion protein T [K03228]
* tssM (KW548_11000): type VI secretion system protein ImpL [K11891]
* tssM (KW548_23715): type VI secretion system protein ImpL [K11891]
* icmH (KW548_10995): type VI secretion system protein ImpK [K11892]
* vgrG (KW548_03330): type VI secretion system secreted protein VgrG [K11904]
* vgrG (KW548_10905): type VI secretion system secreted protein VgrG [K11904]
* vgrG (KW548_22600): type VI secretion system secreted protein VgrG [K11904]
* tssJ (KW548_10985): type VI secretion system protein VasD [K11906]
* tssH (KW548_10960): type VI secretion system protein VasG [K11907]
* tssH (KW548_23640): type VI secretion system protein VasG [K11907]
